A KEGG organism pathway
Organism: Butyricicoccus porcorum (Prokaryotes > Bacteria > Clostridia > Butyricicoccus)
Genes are placed on KEGG's reference pathway by orthology. The organism may not use every step.

[Reactions]
UDP-glucose => UDP-glucuronate. UDP-glucose + H2O + 2 NAD+ <=> UDP-glucuronate + 2 NADH + 2 H+ (R00286, EC 1.1.1.22). Catalysed by UDPglucose 6-dehydrogenase: ACLM7Z_12725.
UDP-glucose <=> UDP-alpha-D-galactose (R00291, EC 5.1.3.2). Catalysed by UDP-glucose 4-epimerase: galE (ACLM7Z_12645).
N-Acetyl-D-mannosamine 6-phosphate <=> N-Acetyl-D-glucosamine 6-phosphate. N-Acetyl-D-glucosamine 6-phosphate <=> N-Acetyl-D-mannosamine 6-phosphate (R02087, EC 5.1.3.9). Catalysed by N-acylglucosamine-6-phosphate 2-epimerase: ACLM7Z_12470.

The pathway described above: Amino sugar and nucleotide sugar metabolism - Butyricicoccus porcorum
KEGG pathway bpoc00520
Class: Metabolism > Glycan biosynthesis and metabolism
